# Vesicle trafficking > endocytic trafficking > ESCRT-mediated sorting > regulatory protein (ISTL)

Organism: Oryza sativa Japonica Group
Source: MapMan bin assignment (MapMan store resource 541)

Genes assigned to this bin (10):
LOC9271691, LOC4327673, LOC4333874, LOC4347767, LOC4328370, LOC107275618, LOC4344788, LOC4332300, LOC4332301, LOC4327935

Identifier: 22.3.1.5
Parent bin: Vesicle trafficking > endocytic trafficking > ESCRT-mediated sorting
